Organism: Mucilaginibacter auburnensis. Proteins placed by automatic annotation (unreviewed entries).

Member: glucose-6-phosphate isomerase (EC 5.3.1.9). Genes: pgi (CLV57_1281, A0A2H9VTW9)
  alpha-D-glucose 6-phosphate = beta-D-fructose 6-phosphate [RHEA:11816]
Member: triose-phosphate isomerase (EC 5.3.1.1). Genes: tpiA (CLV57_1237, A0A2H9VTS1)
  D-glyceraldehyde 3-phosphate = dihydroxyacetone phosphate [RHEA:18585]

Pathway: gluconeogenesis (carbohydrate biosynthesis) in Mucilaginibacter auburnensis.
